Dimethylallyl diphosphate biosynthesis in Winogradskyella endarachnes

Class: Isoprenoid biosynthesis. Proteins placed by automatic annotation (unreviewed entries).

Other members. Genes: GN138_04730 (A0A6L6U6W6)
